CDP-diacylglycerol biosynthesis in Pogona vitticeps

Class: Phospholipid metabolism. Proteins placed by automatic annotation (unreviewed entries).

Sub-pathway: CDP-diacylglycerol from sn-glycerol 3-phosphate
Step 1 of 3: glycerol-3-phosphate 1-O-acyltransferase (EC 2.3.1.15). Genes: GPAM (A0A6J0SNY2)
  sn-glycerol 3-phosphate + an acyl-CoA = a 1-acyl-sn-glycero-3-phosphate + CoA [RHEA:15325]
  sn-glycerol 3-phosphate + hexadecanoyl-CoA = 1-hexadecanoyl-sn-glycero-3-phosphate + CoA [RHEA:35723]
  sn-glycerol 3-phosphate + (9Z)-octadecenoyl-CoA = 1-(9Z-octadecenoyl)-sn-glycero-3-phosphate + CoA [RHEA:37199]
  dodecanoyl-CoA + sn-glycerol 3-phosphate = 1-dodecanoyl-sn-glycerol 3-phosphate + CoA [RHEA:35727]
  (9Z,12Z)-octadecadienoyl-CoA + sn-glycerol 3-phosphate = 1-(9Z,12Z)-octadecadienoyl-sn-glycero-3-phosphate + CoA [RHEA:37203]
  sn-glycerol 3-phosphate + octadecanoyl-CoA = 1-octadecanoyl-sn-glycero-3-phosphate + CoA [RHEA:37195]
  1-acyl-sn-glycero-3-phospho-(1'-sn-glycerol) + an acyl-CoA = a 1,2-diacyl-sn-glycero-3-phospho-(1'-sn-glycerol) + CoA [RHEA:33203]
Step 3 of 3: phosphatidate cytidylyltransferase (EC 2.7.7.41). Genes: TAMM41 (A0A6J0UC59)
  a 1,2-diacyl-sn-glycero-3-phosphate + CTP + H(+) = a CDP-1,2-diacyl-sn-glycerol + diphosphate [RHEA:16229]
